RNA processing > messenger ribonucleoprotein particle (mRNP) > mRNP export > TREX/THO mRNP trafficking complex
Cyanidioschyzon merolae, MapMan bin assignment (Mercator4 X4, Ensembl Plants 39)

Identifier: 16.9.1.1
Parent bin: RNA processing > messenger ribonucleoprotein particle (mRNP) > mRNP export
Child terms with annotated genes: RNA processing > messenger ribonucleoprotein particle (mRNP) > mRNP export > TREX/THO mRNP trafficking complex > UAP56 helicase component (1)

RNA processing > messenger ribonucleoprotein particle (mRNP) > mRNP export > TREX/THO mRNP trafficking complex > UAP56 helicase component (1):
CYME_CME073C
